A KEGG organism pathway
Organism: Cobetia marina (Prokaryotes > Bacteria > other Gammaproteobacteria > Cobetia)
Derived from the reference map by orthology, which does not show that the pathway is active here.

Reaction sequence 1
Step 1: Chorismate <=> 4-Hydroxybenzoate. 4-Hydroxybenzoate + Pyruvate <=> Chorismate (R01302, EC 4.1.3.40). Catalysed by chorismate lyase: BFX80_00150.
Step 2: 4-Hydroxybenzoate + all-trans-Polyprenyl diphosphate => 4-Hydroxy-3-polyprenylbenzoate. all-trans-Polyprenyl diphosphate + 4-Hydroxybenzoate <=> 4-Hydroxy-3-polyprenylbenzoate + Diphosphate (R05000, EC 2.5.1.39). Catalysed by 4-hydroxybenzoate polyprenyltransferase: BFX80_00145.
Step 3: 4-Hydroxy-3-polyprenylbenzoate => 2-Polyprenylphenol. 2-Polyprenylphenol + CO2 <=> 4-Hydroxy-3-polyprenylbenzoate (R04985, EC 4.1.1.98). Catalysed by 4-hydroxy-3-polyprenylbenzoate decarboxylase: BFX80_01720; flavin prenyltransferase: BFX80_13060.
Step 4: 2-Polyprenylphenol => 2-Polyprenyl-6-hydroxyphenol. 2-Polyprenylphenol + NADPH + H+ + Oxygen <=> 2-Polyprenyl-6-hydroxyphenol + NADP+ + H2O (R08768, EC 1.14.13.240). Catalysed by 2-polyprenylphenol 6-hydroxylase: BFX80_17025.
Step 5: 2-Polyprenyl-6-hydroxyphenol => 2-Polyprenyl-6-methoxyphenol. 2-Polyprenyl-6-hydroxyphenol + S-Adenosyl-L-methionine <=> 2-Polyprenyl-6-methoxyphenol + S-Adenosyl-L-homocysteine (R08769, EC 2.1.1.222). Catalysed by 2-polyprenyl-6-hydroxyphenyl methylase / 3-demethylubiquinone-9 3-methyltransferase: BFX80_09150.
Step 6: 2-Polyprenyl-6-methoxyphenol => 2-Methoxy-6-all-trans-polyprenyl-1,4-benzoquinol. 2-Polyprenyl-6-methoxyphenol + Oxygen <=> 2-Methoxy-6-all-trans-polyprenyl-1,4-benzoquinol + H2O (R12658, EC 1.14.13.-). Catalysed by 2-octaprenyl-6-methoxyphenol hydroxylase: BFX80_17030.
Step 7: 2-Methoxy-6-all-trans-polyprenyl-1,4-benzoquinol => 5-Methoxy-2-methyl-3-(all-trans-polyprenyl)benzene-1,4-diol. S-Adenosyl-L-methionine + 2-Methoxy-6-all-trans-polyprenyl-1,4-benzoquinol <=> S-Adenosyl-L-homocysteine + 5-Methoxy-2-methyl-3-(all-trans-polyprenyl)benzene-1,4-diol (R09737, EC 2.1.1.201). Catalysed by demethylmenaquinone methyltransferase / 2-methoxy-6-polyprenyl-1,4-benzoquinol methylase: BFX80_01800.
Step 8: 5-Methoxy-2-methyl-3-(all-trans-polyprenyl)benzene-1,4-diol => 3-Demethylubiquinol. 5-Methoxy-2-methyl-3-(all-trans-polyprenyl)benzene-1,4-diol + Reduced acceptor + Oxygen <=> 3-Demethylubiquinol + Acceptor + H2O (R12067, EC 1.14.99.60). Catalysed by 3-demethoxyubiquinol 3-hydroxylase: BFX80_15460.
Step 9: 3-Demethylubiquinol => Ubiquinol. S-Adenosyl-L-methionine + 3-Demethylubiquinol <=> S-Adenosyl-L-homocysteine + Ubiquinol (R12657, EC 2.1.1.64). Catalysed by 2-polyprenyl-6-hydroxyphenyl methylase / 3-demethylubiquinone-9 3-methyltransferase: BFX80_09150.

Further reactions
* Demethylmenaquinol => Menaquinol. Demethylmenaquinol + S-Adenosyl-L-methionine <=> Menaquinol + S-Adenosyl-L-homocysteine (R09736, EC 2.1.1.163). Catalysed by demethylmenaquinone methyltransferase / 2-methoxy-6-polyprenyl-1,4-benzoquinol methylase: BFX80_01800.
* Phylloquinone => Phylloquinol. Phylloquinone + NADH + H+ <=> Phylloquinol + NAD+ (R03816, EC 1.6.5.2). Catalysed by NAD(P)H dehydrogenase (quinone): BFX80_09345.
* Links 2-Polyprenyl-3-methyl-6-methoxy-1,4-benzoquinone and 2-Polyprenyl-3-methyl-5-hydroxy-6-methoxy-1,4-benzoquinone. 2-Polyprenyl-3-methyl-6-methoxy-1,4-benzoquinone + Reduced acceptor + Oxygen <=> 2-Polyprenyl-3-methyl-5-hydroxy-6-methoxy-1,4-benzoquinone + Acceptor + H2O (R08775, EC 1.14.13.-). Catalysed by 3-demethoxyubiquinol 3-hydroxylase: BFX80_15460.
* Menaquinone => Menaquinol. Menaquinone + H+ + NADH <=> Menaquinol + NAD+ (R02964, EC 1.6.5.2). Catalysed by NAD(P)H dehydrogenase (quinone): BFX80_09345.
* 3-(4-Hydroxyphenyl)pyruvate => Homogentisate. 3-(4-Hydroxyphenyl)pyruvate + Oxygen <=> Homogentisate + CO2 (R02521, EC 1.13.11.27). Catalysed by 4-hydroxyphenylpyruvate dioxygenase: BFX80_05060.
* 4-Hydroxybenzoyl-CoA => 4-Hydroxybenzoate. 4-Hydroxybenzoyl-CoA + H2O <=> 4-Hydroxybenzoate + CoA (R01301, EC 3.1.2.23). Catalysed by 4-hydroxybenzoyl-CoA thioesterase: BFX80_09195.
* 2-Polyprenyl-6-methoxyphenol + Oxygen <=> 2-Polyprenyl-6-methoxy-1,4-benzoquinone + H2O (R08773, EC 1.14.13.-). Catalysed by 2-octaprenyl-6-methoxyphenol hydroxylase: BFX80_17030.
* 2-Polyprenyl-6-methoxy-1,4-benzoquinone + S-Adenosyl-L-methionine <=> 2-Polyprenyl-3-methyl-6-methoxy-1,4-benzoquinone + S-Adenosyl-L-homocysteine (R08774). Catalysed by demethylmenaquinone methyltransferase / 2-methoxy-6-polyprenyl-1,4-benzoquinol methylase: BFX80_01800.

Name of this pathway: Ubiquinone and other terpenoid-quinone biosynthesis - Cobetia marina
KEGG pathway cmai00130
Class: Metabolism > Metabolism of cofactors and vitamins

Ubiquinone (UQ), also called coenzyme Q, and plastoquinone (PQ) are electron carriers in oxidative phosphorylation and photosynthesis, respectively. The quinoid nucleus of ubiquinone is derived from the shikimate pathway; 4-hydroxybenzoate is directly formed from chorismate in bacteria, while it can be formed from either chorismate or tyrosine in yeast. The following biosynthesis of terpenoid moiety involves reactions of prenylation, decarboxylation, and three hydroxylations alternating with three methylations. The order of these reactions are somewhat different between bacteria and yeast. Phylloquinone (vitamin K1), menaquinone (vitamin K2), and tocopherol (vitamin E) are fat-soluble vitamins. Phylloquinone is a compound present in all photosynthetic plants serving as a cofactor for photosystem I-mediated electron transport. Menaquinone is an obligatory component of the electron-transfer pathway in bacteria.

Modules complete in this genome
* Ubiquinone biosynthesis, prokaryotes, chorismate (+ polyprenyl-PP) => ubiquinol (M00117)
